EMBL GEMs Virgibacillus pantothenticus DSM 26: Glutamate metabolism
Organism: Virgibacillus pantothenticus DSM 26
4 reactions and 4 genes.
The model file names no subsystems; reactions are grouped by the subsystem or pathway that their identifiers have in BiGG, VMH, KEGG or MetaCyc, so a group may be only a fragment of its pathway.

1. Glutamine synthetase, EC 6.3.1.2
   ATP + L-Glutamate + Ammonium → ADP + L-Glutamine + H+ + Phosphate  (cytosol)
   Genes: glnA

2. Glutaminase, EC 6.3.5.5
   L-Glutamine + H2O → L-Glutamate + Ammonium  (cytosol)
   Genes: KBP50_RS16825

3. Glutamate dehydrogenase  NAD, EC 1.4.1.4
   L-Glutamate + H2O + NAD+ → 2-Oxoglutarate + H+ + NADH + Ammonium  (cytosol)
   Genes: KBP50_RS08525

4. Glutamate dehydrogenase (NADP), EC 1.4.1.4
   L-Glutamate + H2O + NADP+ ⇌ 2-Oxoglutarate + H+ + NADPH + Ammonium  (cytosol)
   Genes: gdhA